A KEGG organism pathway
Organism: Tichowtungia aerotolerans (Prokaryotes > Bacteria > Kiritimatiellota > Tichowtungia)
Projected from a reference pathway through KEGG orthologs, so not all of it need apply to this organism.

[Reactions]
- Dhurrin => (S)-4-Hydroxymandelonitrile. Dhurrin + H2O <=> (S)-4-Hydroxymandelonitrile + beta-D-Glucose (R10035, EC 3.2.1.21). Catalysed by beta-glucosidase: GT409_10090, GT409_10170.
- Glycine <=> L-Serine. 5,10-Methylenetetrahydrofolate + Glycine + H2O <=> Tetrahydrofolate + L-Serine (R00945, EC 2.1.2.1). Catalysed by glycine hydroxymethyltransferase: rpiB (GT409_03820).
- Prunasin => Mandelonitrile. Prunasin + H2O <=> Mandelonitrile + D-Glucose (R02558, EC 3.2.1.21). Catalysed by beta-glucosidase: GT409_10090, GT409_10170.
- Amygdalin => Prunasin. Prunasin + D-Glucose <=> Amygdalin + H2O (R02985, EC 3.2.1.21). Catalysed by beta-glucosidase: GT409_10090, GT409_10170.
- Lotaustralin => (2R)-2-Hydroxy-2-methylbutanenitrile. Lotaustralin + H2O <=> (2R)-2-Hydroxy-2-methylbutanenitrile + beta-D-Glucose (R10039, EC 3.2.1.21). Catalysed by beta-glucosidase: GT409_10090, GT409_10170.
- Linamarin => Acetone cyanohydrin. Linamarin + H2O <=> Acetone cyanohydrin + beta-D-Glucose (R10040, EC 3.2.1.21). Catalysed by beta-glucosidase: GT409_10090, GT409_10170.

This pathway is Cyanoamino acid metabolism - Tichowtungia aerotolerans.
KEGG pathway taer00460
Class: Metabolism > Metabolism of other amino acids
